# Protein biosynthesis > organelle machinery > plastidial ribosome > small ribosomal subunit proteome > component psRPS15

Organism: Triticum dicoccoides
Source: MapMan bin assignment (PLAZA 5.0)

Genes assigned to this bin (15):
- TRIDC3AG071610
- TRIDC1AG020800
- TRIDC6BG056100
- TRIDC5BG009370
- TRIDC7BG017800
- TRIDC7AG039710
- TRIDC5BG009360
- TRIDC3AG060970
- TRIDC7AG000970
- TRIDC3AG064770
- TRIDC4AG020410
- TRIDC3BG000680
- TRIDC4AG060000
- TRIDC6BG056790
- TRIDC5BG079410

Identifier: 17.7.2.2.15
Parent bin: Protein biosynthesis > organelle machinery > plastidial ribosome > small ribosomal subunit proteome
